EMBL GEMs Dactylococcopsis salina PCC 8305: Oxidative Phosphorylation
Organism: Dactylococcopsis salina PCC 8305
14 reactions and 16 genes.
The model file names no subsystems; reactions are grouped by the subsystem or pathway that their identifiers have in BiGG, VMH, KEGG or MetaCyc, so a group may be only a fragment of its pathway.

- ATP [cytosol] + H2O [cytosol] + Calcium [extracellular space] => ADP [cytosol] + Calcium [cytosol] + H+ [cytosol] + Phosphate [cytosol]. Calcium transport via ABC system (EC 3.6.3.8), no gene assigned.
- 2 H+ [cytosol] + 0.5 O2 [cytosol] + Ubiquinol-8 [cytosol] => H2O [cytosol] + Ubiquinone-8 [cytosol] + 2 H+ [extracellular space]. Cytochrome oxidase bd (ubiquinol-8: 2 protons), no gene assigned.
- Formate [cytosol] + 3 H+ [cytosol] + Ubiquinone-8 [cytosol] => CO2 [cytosol] + Ubiquinol-8 [cytosol] + 2 H+ [extracellular space]. Formate dehydrogenase (quinone-8: 2 protons) (EC 1.2.2.1), no gene assigned.
- H+ + Menaquinone 8 + NADH => Menaquinol 8 + NAD+ in the cytosol. NADH dehydrogenase (menaquinone-8 & 0 protons), encoded by WP_015228940.1 or WP_015229093.1.
- H+ + NADH + Ubiquinone-8 => NAD+ + Ubiquinol-8 in the cytosol. NADH dehydrogenase (ubiquinone-8 ), encoded by WP_015228940.1 or WP_015228952.1 or WP_015229093.1 or WP_015230599.1.
- 2-Demethylmenaquinone 8 + H+ + NADH => 2-Demethylmenaquinol 8 + NAD+ in the cytosol. NADH dehydrogenase (demethylmenaquinone-8 & 0 protons), encoded by WP_015228940.1 or WP_015229093.1.
- H+ + NADPH + Ubiquinone-8 => NADP+ + Ubiquinol-8 in the cytosol. NADPH Quinone Reductase (Ubiquinone-8), encoded by WP_041235230.1.
- NAD+ + NADPH => NADH + NADP+ in the cytosol. NAD transhydrogenase (EC 1.6.1.3), encoded by (WP_015228578.1 and WP_015228580.1) or (WP_015228578.1 and WP_015228579.1 and WP_015228580.1).
- NADH [cytosol] + NADP+ [cytosol] + 2 H+ [periplasm] => 2 H+ [cytosol] + NAD+ [cytosol] + NADPH [cytosol]. NAD(P) transhydrogenase (periplasm) (EC 1.6.1.1), encoded by WP_015228578.1 and WP_015228580.1.
- H+ + NADPH + Oxidized thioredoxin => NADP+ + Reduced thioredoxin in the cytosol. Thioredoxin reductase (NADPH) (EC 1.8.1.9), encoded by WP_015228938.1 or WP_015229410.1 or WP_015229572.1 or (WP_015229410.1 and WP_015229572.1).
- 2 H+ [cytosol] + Plastoquinol [periplasm] + 2 Ferricytochrome c6 [periplasm] => 4 H+ [periplasm] + Plastoquinone [periplasm] + 2 Ferrocytochrome c6 [periplasm]. Cytochrome b6/f complex periplasm, no gene assigned.
- 4 H+ [cytosol] + 0.5 O2 [periplasm] + 2 Ferrocytochrome c6 [periplasm] => 2 H+ [periplasm] + H2O [periplasm] + 2 Ferricytochrome c6 [periplasm]. Cytochrome c oxidase, synechocystis (2 protons), encoded by WP_015227953.1 and WP_015227954.1 and WP_015227955.1.
- 4 H+ [cytosol] + NADPH [cytosol] + Plastoquinone [periplasm] => NADP+ [cytosol] + 3 H+ [periplasm] + Plastoquinol [periplasm]. NAD(P)H dehydrogenase (plastoquinone-8 & 3 protons) (periplasm), no gene assigned.
- 0.5 O2 + Plastoquinol => H2O + Plastoquinone in the periplasm. Cytochrome oxidase bd (plastocianine-8  2 protons) (periplasm), encoded by WP_015231037.1 and WP_015231038.1.